Phosphatidylinositol phosphate biosynthesis in Micromonospora orduensis

Class: Phospholipid metabolism. Proteins placed by automatic annotation (unreviewed entries).

Member. Genes: FHG89_29060 (A0A5C4QEJ9)
  1,2-di-(9Z-octadecenoyl)-sn-glycero-3-cytidine-5'-diphosphate + 1D-myo-inositol 3-phosphate = 1,2-di-(9Z-octadecenoyl)-sn-glycero-3-phospho-(1D-myo-inositol-3-phosphate) + CMP + H(+) [RHEA:61216]
  a CDP-1,2-diacyl-sn-glycerol + 1D-myo-inositol 3-phosphate = a 1,2-diacyl-sn-glycero-3-phospho-(1D-myo-inositol-3-phosphate) + CMP + H(+) [RHEA:60504]
